A KEGG organism pathway
Organism: Paenibacillus azoreducens (Prokaryotes > Bacteria > Bacilli > Paenibacillus)
Genes are placed on KEGG's reference pathway by orthology. The organism may not use every step.
Only part of this genome's gene assignments is listed here.

[Genes]
* rpoB (PAJ34TS1_60540): DNA-directed RNA polymerase subunit beta [K03043; EC 2.7.7.6]
* rpoC (PAJ34TS1_60530): DNA-directed RNA polymerase subunit beta' [K03046; EC 2.7.7.6]

The pathway described above: RNA polymerase - Paenibacillus azoreducens
KEGG pathway pazr03020
Class: Genetic Information Processing > Transcription
